Pathway: Valine, leucine and isoleucine biosynthesis - Penaeus monodon (black tiger shrimp)
KEGG pathway pmoo00290
Organism: Penaeus monodon (black tiger shrimp) (Eukaryotes > Animals > other Arthropods > Crustaceans)
Genes are placed on KEGG's reference pathway by orthology. The organism may not use every step.
Class: Metabolism > Amino acid metabolism

## Reactions
- 3-Methyl-2-oxobutanoic acid => L-Valine. L-Valine + 2-Oxoglutarate <=> 3-Methyl-2-oxobutanoic acid + L-Glutamate (R01214, EC 2.6.1.42). Catalysed by branched-chain amino acid aminotransferase: Bcat (119583848).
- (S)-3-Methyl-2-oxopentanoic acid => L-Isoleucine. L-Isoleucine + 2-Oxoglutarate <=> (S)-3-Methyl-2-oxopentanoic acid + L-Glutamate (R02199, EC 2.6.1.42). Catalysed by branched-chain amino acid aminotransferase: Bcat.
- L-Threonine => 2-Oxobutanoate. L-Threonine <=> 2-Oxobutanoate + Ammonia (R00996, EC 4.3.1.19). Catalysed by threonine dehydratase: 119574423; L-serine/L-threonine ammonia-lyase: 119568838, 119568840, 119589161.
- L-Leucine <=> 4-Methyl-2-oxopentanoate. L-Leucine + 2-Oxoglutarate <=> 4-Methyl-2-oxopentanoate + L-Glutamate (R01090, EC 2.6.1.42). Catalysed by branched-chain amino acid aminotransferase: Bcat.

## Compounds on the reference map, across all species
Pyruvate; Acetyl-CoA; 2-Oxobutanoate; L-Leucine; 3-Methyl-2-oxobutanoic acid; L-Valine; L-Threonine; 4-Methyl-2-oxopentanoate; L-Isoleucine; (S)-3-Methyl-2-oxopentanoic acid; 2-Methylmaleate; alpha-Isopropylmalate; (R)-2-Methylmalate; 2-Isopropylmaleate; 3-Hydroxy-3-methyl-2-oxobutanoic acid; (2S)-2-Isopropyl-3-oxosuccinate; (R)-2,3-Dihydroxy-3-methylbutanoate; (2R,3S)-3-Isopropylmalate; (S)-2-Aceto-2-hydroxybutanoate; (R)-2,3-Dihydroxy-3-methylpentanoate; (S)-2-Acetolactate; D-erythro-3-Methylmalate; (R)-3-Hydroxy-3-methyl-2-oxopentanoate

## Related pathways
- Glycine, serine and threonine metabolism; Valine, leucine and isoleucine degradation; Pyruvate metabolism
